AGORA2 Morganella morganii FDAARGOS 63: Glycolysis/gluconeogenesis
Organism: Morganella morganii FDAARGOS 63
28 reactions and 28 genes.
Reactions are grouped by the subsystem they have in other AGORA2 strains.

reaction | equation | compartment | EC | gene rule | PMID
ALCD2x: alcohol dehydrogenase (ethanol) | Ethanol + NAD+ ⇌ Acetaldehyde + H+ + NADH | cytoplasm | 1.1.1.1, 1.1.1.71 | Morganella_morganii_FDAARGOS_63__.RAST.CDS.3175 or Morganella_morganii_FDAARGOS_63__.RAST.CDS.6 | -
ALDD2x: Aldehyde Dehydrogenase (Acetaldehyde, NAD) | Acetaldehyde + H2O + NAD+ → Acetate + 2 H+ + NADH | cytoplasm | 1.2.1.3, 1.2.1.5 | Morganella_morganii_FDAARGOS_63__.RAST.CDS.629 | -
ACS: Acetyl Coenzyme A Synthetase | Acetate + ATP + CoA → Acetyl-CoA + AMP + Diphosphate | cytoplasm | 6.2.1.1 | Morganella_morganii_FDAARGOS_63__.RAST.CDS.947 | -
PDHbr: pyruvate dehydrogenase (dihydrolipoamide) reversible | S-Acetyldihydrolipoamide + CoA ⇌ Acetyl-CoA + dihydrolipoamide | cytoplasm | 2.3.1.12 | Morganella_morganii_FDAARGOS_63__.RAST.CDS.3838 | -
PDHc: pyruvate dehydrogenase (dihydrolipoamide dehydrogenase) | dihydrolipoamide + NAD+ → H+ + lipoamide + NADH | cytoplasm | 1.8.1.4 | Morganella_morganii_FDAARGOS_63__.RAST.CDS.3837 | -
THMPPC: Thiamin diphosphate carboxylase | Acetaldehyde + Thiamine diphosphate ⇌ Hydroxy ethyl Thiamin diphosphate | cytoplasm | - | Morganella_morganii_FDAARGOS_63__.RAST.CDS.3942 | -
ALDD8x: aldehyde dehydrogenase D glyceraldehyde NAD | D-Glyceraldehyde + H2O + NAD+ → D-glycerate + 2 H+ + NADH | cytoplasm | - | Morganella_morganii_FDAARGOS_63__.RAST.CDS.629 | -
ENO: Enolase | D-Glycerate 2-phosphate ⇌ H2O + Phosphoenolpyruvate | cytoplasm | 4.2.1.11 | Morganella_morganii_FDAARGOS_63__.RAST.CDS.1886 | -
PYK: Pyruvate Kinase | ADP + H+ + Phosphoenolpyruvate → ATP + Pyruvate | cytoplasm | 2.7.1.40 | Morganella_morganii_FDAARGOS_63__.RAST.CDS.3265 or Morganella_morganii_FDAARGOS_63__.RAST.CDS.2908 | -
LDH_L: L-Lactate Dehydrogenase | L-lactate + NAD+ ⇌ H+ + NADH + Pyruvate | cytoplasm | 1.1.1.27 | Morganella_morganii_FDAARGOS_63__.RAST.CDS.1926 | -
PPS: phosphoenolpyruvate synthase | ATP + H2O + Pyruvate → AMP + 2 H+ + Phosphoenolpyruvate + phosphate | cytoplasm | 2.7.9.2 | Morganella_morganii_FDAARGOS_63__.RAST.CDS.3278 | -
FRUK: fructose-1-phosphate kinase | ATP + D-Fructose 1-phosphate → ADP + D-Fructose 1,6-bisphosphate + H+ | cytoplasm | 2.7.1.56 | unknown gene and Morganella_morganii_FDAARGOS_63__.RAST.CDS.3574 | -
FBA: Fructose-Bisphosphate Aldolase | D-Fructose 1,6-bisphosphate ⇌ Dihydroxyacetone phosphate + Glyceraldehyde 3-phosphate | cytoplasm | 4.1.2.13 | Morganella_morganii_FDAARGOS_63__.RAST.CDS.646 or Morganella_morganii_FDAARGOS_63__.RAST.CDS.1900 or Morganella_morganii_FDAARGOS_63__.RAST.CDS.3386 | -
TPI: Triose-Phosphate Isomerase | Dihydroxyacetone phosphate ⇌ Glyceraldehyde 3-phosphate | cytoplasm | 5.3.1.1 | Morganella_morganii_FDAARGOS_63__.RAST.CDS.1179 | -
GAPD: Glyceraldehyde-3-Phosphate Dehydrogenase | Glyceraldehyde 3-phosphate + NAD+ + phosphate ⇌ 3-Phospho-D-glyceroyl phosphate + H+ + NADH | cytoplasm | 1.2.1.12, 1.2.1.59 | Morganella_morganii_FDAARGOS_63__.RAST.CDS.3195 | -
ACYP: Acylphosphatase | 3-Phospho-D-glyceroyl phosphate + H2O → 3-Phospho-D-glycerate + H+ + phosphate | cytoplasm | 3.6.1.7 | Morganella_morganii_FDAARGOS_63__.RAST.CDS.2333 | -
PGK: Phosphoglycerate Kinase | 3-Phospho-D-glycerate + ATP ⇌ 3-Phospho-D-glyceroyl phosphate + ADP | cytoplasm | 2.7.2.3 | Morganella_morganii_FDAARGOS_63__.RAST.CDS.1899 | -
PGM: Phosphoglycerate Mutase | D-Glycerate 2-phosphate ⇌ 3-Phospho-D-glycerate | cytoplasm | 5.4.2.1, 5.4.2.11, 5.4.2.12 | Morganella_morganii_FDAARGOS_63__.RAST.CDS.1527 or Morganella_morganii_FDAARGOS_63__.RAST.CDS.2145 | -
FBP: Fructose-Bisphosphatase | D-Fructose 1,6-bisphosphate + H2O → D-Fructose 6-phosphate + phosphate | cytoplasm | 3.1.3.11 | Morganella_morganii_FDAARGOS_63__.RAST.CDS.739 | -
G6PI3: beta-D-Glucose 6-phosphate ketol-isomerase | beta-D-glucose 6-phosphate ⇌ D-Fructose 6-phosphate | cytoplasm | 5.3.1.9 | Morganella_morganii_FDAARGOS_63__.RAST.CDS.1353 | -
PFK: Phosphofructokinase | ATP + D-Fructose 6-phosphate → ADP + D-Fructose 1,6-bisphosphate + H+ | cytoplasm | 2.7.1.11 | Morganella_morganii_FDAARGOS_63__.RAST.CDS.1177 | -
PGI: Glucose-6-Phosphate Isomerase | D-Glucose 6-phosphate ⇌ D-Fructose 6-phosphate | cytoplasm | 5.3.1.9 | Morganella_morganii_FDAARGOS_63__.RAST.CDS.1353 | -
G1PP: Glucose-1-phosphatase | D-Glucose 1-phosphate + H2O ⇌ D-glucose + phosphate | cytoplasm | 3.1.3.10 | Morganella_morganii_FDAARGOS_63__.RAST.CDS.3881 | -
GALM1r: aldose 1-epimerase (glucose), reversible | beta D-glucose ⇌ D-glucose | cytoplasm | 5.1.3.3 | Morganella_morganii_FDAARGOS_63__.RAST.CDS.3761 | -
HEX1: Hexokinase (D-Glucose:ATP) | ATP + D-glucose → ADP + D-Glucose 6-phosphate + H+ | cytoplasm | 2.7.1.1, 2.7.1.2 | - | -
G6PI: alpha-D-Glucose 6-phosphate ketol-isomerase | D-Glucose 6-phosphate ⇌ beta-D-glucose 6-phosphate | cytoplasm | 5.3.1.9 | Morganella_morganii_FDAARGOS_63__.RAST.CDS.1353 | -
PGMT: Phosphoglucomutase | D-Glucose 1-phosphate ⇌ D-Glucose 6-phosphate | cytoplasm | 5.4.2.2, 5.4.2.5, 5.4.2.8 | Morganella_morganii_FDAARGOS_63__.RAST.CDS.2110 | -
PFK_2: Phosphofructokinase | ATP + D-Tagatose 6-phosphate → ADP + H+ + D-Tagatose 1,6-biphosphate | cytoplasm | 2.7.1.11 | (Morganella_morganii_FDAARGOS_63__.RAST.CDS.3574 and unknown gene) or Morganella_morganii_FDAARGOS_63__.RAST.CDS.1177 | -